RNA processing > organelle machinery > RNA modification
Eucalyptus grandis, MapMan bin assignment (PLAZA 5.0)

Identifier: 16.11.3
Parent bin: RNA processing > organelle machinery
Child terms with annotated genes: RNA processing > organelle machinery > RNA modification > tRNA modification (2); RNA processing > organelle machinery > RNA modification > rRNA methylation (1); RNA processing > organelle machinery > RNA modification > C-to-U RNA editing (73); RNA processing > organelle machinery > RNA modification > A-to-I RNA editing (1)

RNA processing > organelle machinery > RNA modification > tRNA modification (2):
LOC104433836 LOC104449817

RNA processing > organelle machinery > RNA modification > rRNA methylation (1):
LOC104437280

RNA processing > organelle machinery > RNA modification > C-to-U RNA editing (73):
LOC104452703, LOC104443014, LOC104453947, LOC104422821, LOC104454067, LOC104419463, LOC104453532, LOC104437062, LOC104443391, LOC104414794, LOC104450189, LOC104425172, LOC104452683, LOC104436712, LOC104433242, LOC104436676, LOC104423556, LOC104453550, LOC104438485, LOC104418373, LOC104456006, LOC104441886, LOC104452646, LOC104418477, LOC104444011,
Eucgr.F02828, LOC104448525, LOC104420494, LOC104453445, LOC104422461, LOC104423443, LOC104425835, LOC104433593, LOC104456637, LOC104450843, LOC104434339, LOC104447744, LOC104423148, LOC104446588, LOC104449748, Eucgr.J01294, LOC104433014, LOC104432896, Eucgr.C00595, Eucgr.K02532, LOC104454104, LOC104420557, LOC104414685, LOC104445484, LOC104435120,
Eucgr.L00294, LOC104436659, LOC104426630, LOC104454507, LOC104456604, LOC104449630, LOC104428078, Eucgr.J01626, LOC104418417, LOC104437746, LOC104423490, LOC104424900, LOC104425373, LOC104418661, LOC104414450, LOC104441263, LOC104452255, LOC104425365, LOC104417987, LOC104437658, LOC104438170, LOC104448983, LOC104448808

RNA processing > organelle machinery > RNA modification > A-to-I RNA editing (1):
LOC104453846
